Pathway: Bacterial secretion system - Lactobacillus helsingborgensis
KEGG pathway lhs03070
Organism: Lactobacillus helsingborgensis (Prokaryotes > Bacteria > Bacilli > Lactobacillus)
Derived from the reference map by orthology, which does not show that the pathway is active here.
Class: Environmental Information Processing > Membrane transport

Genes
DLD54_06415: preprotein translocase subunit SecE [K03073]
DLD54_02445: preprotein translocase subunit SecG [K03075]
DLD54_06650: preprotein translocase subunit SecY [K03076]
yajC (DLD54_06150): preprotein translocase subunit YajC [K03210]
DLD54_05655: insertase [K03217]
DLD54_08745: protein translocase component YidC [K03217]
DLD54_03130: preprotein translocase subunit SecA [K03070; EC 7.4.2.8]
DLD54_05295: signal recognition particle-docking protein FtsY [K03110]
DLD54_05260: signal recognition particle protein [K03106; EC 3.6.5.4]
